DDX10: predicted functional interactions
Reactome functional interaction network. Organism: Homo sapiens.

DDX10 has a predicted functional interaction (classifier score) with BYSL (0.94), DDX27 (0.89), DDX49 (0.92), DDX54 (0.92), DDX56 (0.96), ESF1 (0.90), FBL (0.91), KRR1 (0.93), LYAR (0.89), NAT10 (0.90), NOL6 (0.89), NOP56 (0.94), RPF2 (0.89), RPS19 (0.89), RPS6 (0.89), UTP6 (0.90), WDR43 (0.89).